phytol salvage pathway

Organism: Spirodela polyrhiza
Source: SpirodelaCyc enzyme list, placed on PMN pathways by enzyme name (computationally predicted pathway/genome database)

Reactions in order:
1. phytol + CTP => H+ + phytyl monophosphate + CDP (EC 2.7.1.182; RXN-7683)
   enzyme: phytol kinase, encoded by SPIPO31G0002300
2. phytyl monophosphate + a nucleoside triphosphate => phytyl diphosphate + a nucleoside diphosphate (EC 2.7.4; RXN-7763)
   no enzyme is linked to this step in the database

Genes (1): SPIPO31G0002300

Identifier: PWY-5107
Synonyms: phytyl-PP biosynthesis (from phytol); phytyl-diphosphate biosynthesis (from phytol)
Pathway class: Diterpenoid Biosynthesis
Linked pathways: phytyl diphosphate -> vitamin E biosynthesis (tocopherols) -> phylloquinol biosynthesis; phytol -> chlorophyll a degradation I
Evidence in the reference record: experimental
References: PMID 16306049, 16361393

Summary (from the reference record of this pathway):
General Information: During senescence chlorophyll is degraded by chlorophyllase. This results in the release of large amounts of chlorophyllide and phytol. Although the degradation pathway of chlorophyllide (see chlorophyll a degradation I) has been the subject of a number of studies, the fate of phytol is not so clear. It has been shown that chlorophyll degradation is linked to vitamin E biosynthesis (tocopherols) during senescence, prompting the hypothesis that phytol released from chlorophyll might be channeled into tocopherol synthesis via a salvage pathway. This view was further supported by the phenotype of the Arabidopsis phytol kinase mutant vte5-1. Blocking the first step of phytol salvage, the mutant seed tocopherol levels were reduced to 20% of the wild type[PMID 16361393]. Feeding experiments of Arabidopsis seedlings with radioactive phytol have indeed shown that, besides chlorophyll, free phytol is incorporated into tocopherol and a variety of undefined lipid esters [PMID 16306049]. Moreover, although it is unlikely that large amounts of phytol released from chlorophyll degradation be incorporated into phylloquinone, this compound was nevertheless identified as a product of phytol recycling along with the other lipid esters [PMID 16306049]. Enzymatic steps: Although both enzyme activities required for this pathway (phytol kinase and phytyl-P kinase activities) have been detected in plants, only the enzymes catalyzing the phytol kinase reaction has been isolated: a mutant involved in tocopherol biosynthesis in Arabidopsis (vte5-1) has been shown to be affected in phytyl-P formation. The gene affected by the mutation was subsequently shown to encode a protein with phytol kinase activity when heterologously expressed in E. coli[PMID 16361393].
